Fatty acid oxidation in Seriola lalandi dorsalis (part 1 of 3)
Subsystem of 1841481 (GEMsforTrophicLevels), a genome-scale metabolic model of Seriola lalandi dorsalis. It holds 524 reactions and 88 genes.

reaction | equation | compartment | EC | gene rule | PMID
ADRNCRNt: Transport into the Mitochondria (Carnitine) | ocosatetraenoylcarnitine [cytosol] <-> ocosatetraenoylcarnitine [mitochondria] | several | - | slc25a20 | -
ALDD21: Aldehyde Dehydrogenase (Pristanal, NAD) | H2O + NAD+ + 2(S)-pristanal -> 2 H+ + NADH + pristanic acid | cytosol | - | LOC111665468 | 11591435, 8528251
FACOAL191: Fatty-Acid- Coenzyme A Ligase | ATP + CoA + pristanic acid -> AMP + PPi + Pristanoyl Coenzyme A | cytosol | 6.2.1.3 | ENSSLDG00000001564 | 11591435
RE3079C: RE3079 | ATP + CoA + pristanic acid <-> AMP + PPi + (2R)-pristanoyl-CoA | cytosol | 1.14.13.30 | - | 11356164
ARACHCRNt: Transport into the Mitochondria (Carnitine) | eicosanoylcarnitine [cytosol] <-> eicosanoylcarnitine [mitochondria] | several | - | slc25a20 | -
C160CRNt: C160 Transport into the Mitochondria | L-palmitoylcarnitine [cytosol] <-> L-palmitoylcarnitine [mitochondria] | several | - | slc25a20 | 14598172
C161CRNt: C161 Transport into the Mitochondria | palmitoleoyl-carnitine [cytosol] <-> palmitoleoyl-carnitine [mitochondria] | several | 2.3.1.21 | slc25a20 | -
C180CRNt: C180 Transport into the Mitochondria | stearoylcarnitine [cytosol] <-> stearoylcarnitine [mitochondria] | several | - | slc25a20 | 14598172
C204CRNt: Arachidonic Acid Transport into the Mitochondria | arachidonyl-carnitine [cytosol] <-> arachidonyl-carnitine [mitochondria] | several | - | slc25a20 | 14598172
C226CRNt: C226 Transport into the Mitochondria | docosahexaenoylcarnitine [cytosol] <-> docosahexaenoylcarnitine [mitochondria] | several | - | - | 14598172
CLPNDCRNt: Transport into the Mitochondria (Carnitine) | (7Z,10Z,13Z,16Z,19Z)-docosapentaenoylcarnitine [cytosol] <-> (7Z,10Z,13Z,16Z,19Z)-docosapentaenoylcarnitine [mitochondria] | several | - | slc25a20 | -
DCSPTN1CRNt: Transport into the Mitochondria (Carnitine) | (4Z,7Z,10Z,13Z,16Z)-docosapentaenoylcarnitine [cytosol] <-> (4Z,7Z,10Z,13Z,16Z)-docosapentaenoylcarnitine [mitochondria] | several | 3.5.4.12 | slc25a20 | -
DLNLCGCRNt: Transport into the Mitochondria (Carnitine) | eicosatrienoylcarnitine [cytosol] <-> eicosatrienoylcarnitine [mitochondria] | several | - | slc25a20 | -
DMHPTCRNt: Transport of 2, 6 Dimethylheptanoyl Carnitine, Mitochondrial | 2,6-dimethylheptanoyl-carnitine [cytosol] <-> 2,6-dimethylheptanoyl-carnitine [mitochondria] | several | 2.5.1.1 | - | -
DMNONCRNt: 4, 8 Dimethylnonanoyl Carnitine Transport, Mitochondrial | 4,8-dimethylnonanoylcarnitine [cytosol] <-> 4,8-dimethylnonanoylcarnitine [mitochondria] | several | 2.3.1.21 | - | 9299016, 9819701
EICOSTETCRNt: Transport of 8Z,11Z,14Z,17Z-Eicosatetraenoylcarnitine, Mitochondrial | (8Z,11Z,14Z,17Z)-eicosatetraenoylcarnitine [cytosol] <-> (8Z,11Z,14Z,17Z)-eicosatetraenoylcarnitine [mitochondria] | several | - | slc25a20 | -
FA141ACPH: Fatty-Acyl-Acp Hydrolase | H2O + Cis-Tetradec-7-Enoyl-[Acyl-Carrier Protein] (N-C14:1) <-> (9E)-tetradecenoic acid + [ACP] + H+ | cytosol | 3.1.2.14 | olah | 9159116
FA161ACPH: Fatty-Acyl-Acp Hydrolase | H2O + Cis-Hexadec-9-Enoyl-[Acyl-Carrier Protein] (N-C16:1) <-> [ACP] + H+ + palmitolate | cytosol | 3.1.2.14 | olah | 9159116
FA180ACPH: Fatty-Acyl-Acp Hydrolase | H2O + Octadecanoyl-ACP (N-C18:0ACP) <-> [ACP] + H+ + stearate | cytosol | 3.1.2.14 | olah | 9159116
FA181ACPH: Fatty-Acyl-Acp Hydrolase | H2O + Cis-Octadec-11-Enoyl-[Acyl-Carrier Protein] (N-C18:1) <-> [ACP] + H+ + oleate | cytosol | 3.1.2.14 | olah | 9159116
FA1821ACPH: Fatty-Acyl-Acp Hydrolase | H2O + Linoleic Acid ACP (All Cis) <-> [ACP] + H+ + linoleate | cytosol | 3.1.2.14 | - | 9159116
FA1822ACPH: Fatty-Acyl-Acp Hydrolase | H2O + Linoelaidic Acid ACP (All Trans) <-> (6Z,9Z)-octadecadienoic acid + [ACP] + H+ | cytosol | 3.1.2.14 | - | 9159116
FA182ACPH: Fatty-Acyl-Acp Hydrolase | H2O + Octadecynoyl-ACP (N-C18:2ACP) <-> [ACP] + H+ + Octadecadienoate (N-C18:2) | cytosol | 3.1.2.14 | olah | 9159116
r1252: Long-Chain-Fatty-Acid---Coa Ligase | ATP + CoA + palmitolate -> AMP + PPi + (2E)-hexadecenoyl-CoA | cytosol | 6.2.1.3 | LOC111653979 or ENSSLDG00000001564 or LOC111651836 or acsl1a or acsbg2 or acsl5 or acsl3b or LOC111667608 or acsl4a | 8584017
C161CPT12: Carnitine O-Palmitoyltransferase | L-carnitine + (2E)-hexadecenoyl-CoA <-> CoA + hexadecenoylcarnitine(9) | cytosol | 2.3.1.21 | LOC111658709 or cpt1ab or cpt1a2b or cpt1b | -
C161CRN2t: C161 Transport into the Mitochondria | hexadecenoylcarnitine(9) [cytosol] <-> hexadecenoylcarnitine(9) [mitochondria] | several | 2.3.1.21 | slc25a20 | -
C161CPT22: C161 Transport into the Mitochondria | CoA + hexadecenoylcarnitine(9) <-> (2E)-hexadecenoyl-CoA + L-carnitine | mitochondria | 2.3.1.21 | cpt2 | -
FAOXC161802m: Beta Oxidation Fatty Acid | (2E)-hexadecenoyl-CoA + 4 CoA + 3 FAD + 4 H2O + 4 NAD+ -> 4 acetyl-CoA + 3 FADH2 + 4 H+ + 4 NADH + octanoyl-CoA | mitochondria | 4.2.1.74 | acads or acadm | -
RE3006M: Acetyl Coenzyme A C-Acyltransferase | CoA + 3-Oxo-Cis-8-Tetradecenoyl Coenzyme A <-> acetyl-CoA + Cis-6-Dodecenoyl Coenzyme A | mitochondria | 2.3.1.16 | acaa2 or hadhb or hadhab | 10407780, 7775433
RE3624M: Acyl Coenzyme A Oxidase | O2 + Cis-6-Dodecenoyl Coenzyme A -> H2O2 + trans,cis-lauro-2,6-dienoyl-CoA | mitochondria | 1.3.3.6 | acox1 | 11356164, 7775433
FAOXC80: Beta Oxidation of Med/Long Chain Fatty Acid | 3 CoA + 3 FAD + 3 H2O + 3 NAD+ + octanoyl-CoA -> 4 acetyl-CoA + 3 FADH2 + 3 H+ + 3 NADH | mitochondria | 1.3.99.3 | acads or acadm | 2565344, 3035565
r0633: Trans-Oct-2-Enoyl Coenzyme A Reductase | NADP+ + octanoyl-CoA <-> (2E)-octenoyl-CoA + H+ + NADPH | mitochondria | 1.3.1.38 | mecr or pecr | 12654921
r1448: Acyl-CoA Oxidase | octanoyl-CoA + ubiquinone -> (2E)-octenoyl-CoA + ubiquinol | mitochondria | 1.3.3.6 | acox1 or acox3 | 17603022, 1774065, 3597357, 6240978, 7876265
FAOXC8C6m: Fatty Acid Beta Oxidation (C8->C6), Mitochondrial | CoA + FAD + H2O + NAD+ + octanoyl-CoA -> acetyl-CoA + FADH2 + H+ + hexanoyl-CoA + NADH | mitochondria | - | (ENSSLDG00000001555 or echs1) and acadm and acaa2 and hadh | 20195903, 20490924
r0791: Trans-Hex-2-Enoyl Coenzyme A Reductase | (2E)-hexenoyl-CoA + H+ + NADPH <-> hexanoyl-CoA + NADP+ | mitochondria | 1.3.1.38 | mecr or pecr | 12654921
r1450: Acyl-CoA Oxidase | hexanoyl-CoA + ubiquinone -> (2E)-hexenoyl-CoA + ubiquinol | mitochondria | 1.3.3.6 | acox1 or acox3 | 17603022, 1774065, 3597357, 6240978, 7876265
FAOXC61C4m: Fatty Acid Beta Oxidation (C6:1->C4:0), Mitochondrial | (2E)-hexenoyl-CoA + CoA + H2O + NAD+ -> acetyl-CoA + butyryl-CoA + H+ + NADH | mitochondria | - | (ENSSLDG00000001555 or echs1) and acaa2 and hadh | 20195903, 20490924
FAOXC4C2m: Fatty Acid Beta Oxidation (C4->C2), Mitochondrial | butyryl-CoA + CoA + FAD + H2O + NAD+ -> 2 acetyl-CoA + FADH2 + H+ + NADH | mitochondria | - | (ENSSLDG00000001555 or echs1) and acads and acaa2 and hadh | 20195903, 20490924
FAOXC6C4m: Fatty Acid Beta Oxidation (C6->C4), Mitochondrial | CoA + FAD + H2O + hexanoyl-CoA + NAD+ -> acetyl-CoA + butyryl-CoA + FADH2 + H+ + NADH | mitochondria | - | (ENSSLDG00000001555 or echs1) and acadm and acaa2 and hadh | 20195903, 20490924
HXCOAm: Acyl-Coenzyme A Hydrolase, Mitochondrial | H2O + hexanoyl-CoA -> CoA + H+ + Hexanoate (N-C6:0) | mitochondria | - | - | -
r0309: Trans-Hexadec-2-Enoyl Coenzyme A Reductase | NADP+ + palmitoyl-CoA <-> (2E)-hexadecenoyl-CoA + H+ + NADPH | mitochondria | 1.3.1.38 | mecr or pecr | 12654921
C181CPT2: Transport of Octadecenoyl Coenzyme A into Mitochondrial Matrix | CoA + octadecenoylcarnitine(5) <-> L-carnitine + oleoyl-CoA | mitochondria | 2.3.1.21 | cpt2 | 1528846, 1988962
ELAIDCPT2: Carnitine Transferase | (9E)-octadecenoylcarnitine + CoA <-> (2E)-octadecenoyl-CoA + L-carnitine | mitochondria | 2.6.1.1 | cpt2 | -
FAOXC1811601m: Beta Oxidation Fatty Acid | (2E)-octadecenoyl-CoA + 5 CoA + 4 FAD + 5 H2O + 5 NAD+ -> 5 acetyl-CoA + 4 FADH2 + 5 H+ + 5 NADH + octanoyl-CoA | mitochondria | 4.2.1.74 | acads or acadm | -
HEXCCPT2: Carnitine Transferase | CoA + hexacosanoylcarnitine <-> L-carnitine + hexacosanoyl-CoA | mitochondria | - | cpt2 | -
LGNCCPT2: Transport into the Mitochondria (Carnitine) | CoA + tetracosanoylcarnitine <-> L-carnitine + tetracosanoyl-CoA | mitochondria | - | cpt2 | -
LNLNCACPT2: Carnitine Transferase | CoA + Alpha-Linolenyl Carnitine <-> L-carnitine + linolenoyl-CoA | mitochondria | - | cpt2 | -
NRVNCCPT2: Carnitine Transferase | CoA + (15Z)-tetracosenoylcarnitine <-> L-carnitine + (15Z)-tetracosenoyl-CoA | mitochondria | 2.1.1.28 | cpt2 | -
TETPENT3CPT2: Carnitine Transferase | CoA + (9Z,12Z,15Z,18Z,21Z)-tetracosapentaenoylcarnitine <-> L-carnitine + (9Z,12Z,15Z,18Z,21Z)-tetracosapentaenoyl-CoA | mitochondria | - | cpt2 | -
TETPENT6CPT2: Carnitine Transferase | CoA + (6Z,9Z,12Z,15Z,18Z)-tetracosapentaenoylcarnitine <-> L-carnitine + (6Z,9Z,12Z,15Z,18Z)-tetracosapentaenoyl-CoA | mitochondria | - | cpt2 | -
TETTET6CPT2: Carnitine Transferase | CoA + (9Z,12Z,15Z,18Z)-tetracosatetraenoylcarnitine <-> L-carnitine + (9Z,12Z,15Z,18Z)-tetracosatetraenoyl-CoA | mitochondria | 3.6.1.15 | cpt2 | -
r1400: Active Transport | L-carnitine [mitochondria] + propanoyl-CoA [cytosol] <-> L-carnitine [cytosol] + propanoyl-CoA [mitochondria] | several | - | - | 12133002, 4475632, 5810070
C181CPT1: Transport of Octadecenoyl Coenzyme A into Mitochondrial Matrix | L-carnitine + oleoyl-CoA <-> CoA + octadecenoylcarnitine(5) | cytosol | 2.3.1.21 | LOC111658709 or cpt1ab or cpt1a2b or cpt1b | 1988962
C181CRNt: C181 Transport into the Mitochondria | octadecenoylcarnitine(5) [cytosol] <-> octadecenoylcarnitine(5) [mitochondria] | several | 2.3.1.21 | slc25a20 | 14598172
C181CPT2rbc: Carnitine Octadecenoyl Transferase | CoA + octadecenoylcarnitine(5) <-> L-carnitine + oleoyl-CoA | cytosol | - | - | 21749716
ELAIDCPT1: Carnitine O-Palmitoyltransferase | (2E)-octadecenoyl-CoA + L-carnitine <-> (9E)-octadecenoylcarnitine + CoA | cytosol | 2.3.1.21 | LOC111658709 or cpt1ab or cpt1a2b or cpt1b | -
ELAIDCRNt: Transport of (9E)-Octadecenoylcarnitine, Mitochondrial | (9E)-octadecenoylcarnitine [cytosol] <-> (9E)-octadecenoylcarnitine [mitochondria] | several | 2.3.1.21 | slc25a20 | -
LNLNCACPT1: Carnitine O-Palmitoyltransferase | L-carnitine + linolenoyl-CoA <-> CoA + Alpha-Linolenyl Carnitine | cytosol | 2.3.1.21 | LOC111658709 or cpt1ab or cpt1a2b or cpt1b | -
LNLNCACRNt: Transport into the Mitochondria (Carnitine) | Alpha-Linolenyl Carnitine [cytosol] <-> Alpha-Linolenyl Carnitine [mitochondria] | several | - | slc25a20 | -
C100CPT1: Production of Decanoylcarnitine | decanoyl-CoA + L-carnitine <-> CoA + Decanoyl Carnitine | cytosol | - | LOC111658709 or cpt1ab or cpt1a2b or cpt1b | 18767270, 18075239
C10CRNe: Transport of Decanoyl Carnitine into Extra Cellular Space | Decanoyl Carnitine [cytosol] -> Decanoyl Carnitine [extracellular] | several | - | - | -
C101CPT1: Production of Decenoylcarnitine | L-carnitine + Decenoyl Coenzyme A <-> CoA + Decenoyl Carnitine | cytosol | - | LOC111658709 or cpt1ab or cpt1a2b or cpt1b | 7551818
C101CRNe: Transport of Decenoyl Carnitine into Extra Cellular Space | Decenoyl Carnitine [cytosol] -> Decenoyl Carnitine [extracellular] | several | - | - | -
C102CPT1: Production of Decadienoylcarnitine | L-carnitine + Decadienoyl Coenzyme A <-> CoA + Decadienoyl Carnitine | cytosol | - | LOC111658709 or cpt1ab or cpt1a2b or cpt1b | 19578400
DECDICRNe: Transport of Decadienoyl Carnitine into the Extra Cellular Space | Decadienoyl Carnitine [cytosol] -> Decadienoyl Carnitine [extracellular] | several | - | - | 21215187
C10DCc: Production of Sebacoylcarnitine | L-carnitine + Sebacoyl Coenzyme A <-> CoA + Sebacoyl Carnitine | cytosol | - | LOC111658709 or cpt1ab or cpt1a2b or cpt1b | 20173117
C10DCCACT: Transport of Sebacoyl Carnitine into Cytosol | Sebacoyl Carnitine [peroxisome] <-> Sebacoyl Carnitine [cytosol] | several | - | slc25a20 | -
C10DCe: Transport of Sebacoyl Carnitine into Extra Cellular Space | Sebacoyl Carnitine [cytosol] -> Sebacoyl Carnitine [extracellular] | several | - | - | 6959231, 3119938
C10OHc: Production of 3-Ohdecanoylcarnitinec | L-carnitine + (S)-hydroxydecanoyl-CoA <-> CoA + 3-Hydroxydecanoylcarnitine | cytosol | - | LOC111658709 or cpt1ab or cpt1a2b or cpt1b | -
DECCRNe: Transport of 3-Hydroxydecanoyl Carnitine into Extra Cellular Space | 3-Hydroxydecanoylcarnitine [cytosol] -> 3-Hydroxydecanoylcarnitine [extracellular] | several | - | - | -
C120CPT1: Production of Dodecanoylcarnitine | lauroyl-CoA + L-carnitine <-> CoA + Lauroyl Carnitine | cytosol | - | LOC111658709 or cpt1ab or cpt1a2b or cpt1b | 12828998, 9498103, 3955080
DDECCRNe: Transport of Lauroyl Carnitine into Extra Cellular Space | Lauroyl Carnitine [cytosol] -> Lauroyl Carnitine [extracellular] | several | - | - | 12828998, 9498103
C121CPT1: Production of Dodecenoylcarnitine | L-carnitine + (2E)-dodecenoyl-CoA <-> CoA + Dodecenoyl Carnitine | cytosol | - | LOC111658709 or cpt1ab or cpt1a2b or cpt1b | 18678604
DDECE1CRNe: Transport of Dodecenoyl Carnitine into Extra Cellular Space | Dodecenoyl Carnitine [cytosol] -> Dodecenoyl Carnitine [extracellular] | several | - | - | -
C12OHc: Production of 3-Ohdodecanoylcarnitinec | L-carnitine + (S)-3-hydroxydodecanoyl-CoA <-> CoA + 3-Hydroxydodecanoylcarnitine | cytosol | - | LOC111658709 or cpt1ab or cpt1a2b or cpt1b | -
DDCRNe: Transport of 3-Hydroxydodecanoyl Carnitine into Extra Cellular Space | 3-Hydroxydodecanoylcarnitine [cytosol] -> 3-Hydroxydodecanoylcarnitine [extracellular] | several | - | - | -
C140CPT1: Production of Myristoylcarnitine | L-carnitine + myristoyl-CoA <-> CoA + tetradecanoylcarnitine | cytosol | - | LOC111658709 or cpt1ab or cpt1a2b or cpt1b | 19137688, 15653102, 12403251
C141CPT1: Production of Tetradecenoylcarnitine | L-carnitine + Tetradecenoyl Coenzyme A <-> CoA + Tetradecenoyl Carnitine | cytosol | - | LOC111658709 or cpt1ab or cpt1a2b or cpt1b | 19327992, 18670371, 15466478, 11433098
TETDECE1CRNe: Transport of Tetradecenoyl Carnitine into Extra Cellular Space | Tetradecenoyl Carnitine [cytosol] -> Tetradecenoyl Carnitine [extracellular] | several | - | - | -
C141OHc: Production of 3-Hydroxytetradecenoyl Carnitine | L-carnitine + 3-Hydroxy Tetradecenoyl-7 Coenzyme A <-> CoA + 3-Hydroxy Tetradecenoyl-7-Carnitine | cytosol | - | LOC111658709 or cpt1ab or cpt1a2b or cpt1b | 21281499
C141OHe: Excretion of 3-Hydroxy Tetradecenoyl-7-Carnitine | 3-Hydroxy Tetradecenoyl-7-Carnitine [cytosol] -> 3-Hydroxy Tetradecenoyl-7-Carnitine [extracellular] | several | - | - | 21281499
C142CPT1: Production of Tetradecadienoylcarnitine | L-carnitine + Tetradecadienoyl Coenzyme A <-> CoA + Tetradecadienoyl Carnitine | cytosol | - | LOC111658709 or cpt1ab or cpt1a2b or cpt1b | 11433098
TETDEC2CRNe: Transport of Tetradecadienoyl Carnitine into Extra Cellular Space | Tetradecadienoyl Carnitine [cytosol] -> Tetradecadienoyl Carnitine [extracellular] | several | - | - | -
C142OHc: Production of 3-Hydroxytetradeca Dienoyl Carnitine | L-carnitine + 3-Hydroxy Trans5,8Tetradecadienoyl Coenzyme A <-> CoA + 3-Hydroxy Trans5,8Tetradecadienoyl Carnitine | cytosol | - | LOC111658709 or cpt1ab or cpt1a2b or cpt1b | 21281499
C142OHe: Excretion of 3-Hydroxy Trans5,8Tetradecadienoyl Carnitine | 3-Hydroxy Trans5,8Tetradecadienoyl Carnitine [cytosol] -> 3-Hydroxy Trans5,8Tetradecadienoyl Carnitine [extracellular] | several | - | - | 21281499
C14OHc: Production of 3-Hydroxytetradecanoylcarnitine | L-carnitine + (S)-3-hydroxytetradecanoyl-CoA <-> CoA + 3-Hydroxy-Tetradecanoyl Carnitine | cytosol | - | LOC111658709 or cpt1ab or cpt1a2b or cpt1b | -
HTDCRNe: Transport of 3-Hydroxy-Tetradecanoyl Carnitine into Extra Cellular Space | 3-Hydroxy-Tetradecanoyl Carnitine [cytosol] -> 3-Hydroxy-Tetradecanoyl Carnitine [extracellular] | several | - | - | 20583174
C161OHc: Production of 3-Hydroxyhexadecenoylcarnitine | L-carnitine + 3-Hydroxyhexadecenoyl Coenzyme A <-> CoA + 3-Hydroxyhexadecenoylcarnitine | cytosol | - | LOC111658709 or cpt1ab or cpt1a2b or cpt1b | -
HEDCECRNe: Transport of 3-Hydroxyhexadecenoyl Carnitine into Extra Cellular Space | 3-Hydroxyhexadecenoylcarnitine [cytosol] -> 3-Hydroxyhexadecenoylcarnitine [extracellular] | several | - | - | -
C162OHc: Production of 3-Hydroxy Hexadecadienoyl Carnitine | L-carnitine + 3-Hydroxy Trans7,10-Hexadecadienoyl Coenzyme A <-> CoA + 3-Hydroxy Trans7,10-Hexadecadienoyl Carnitine | cytosol | - | LOC111658709 or cpt1ab or cpt1a2b or cpt1b | 21281499
C162OHe: Excretion of 3-Hydroxy Trans7,10-Hexadecadienoyl Carnitine | 3-Hydroxy Trans7,10-Hexadecadienoyl Carnitine [cytosol] -> 3-Hydroxy Trans7,10-Hexadecadienoyl Carnitine [extracellular] | several | - | - | 21281499
C16DCc: Production of Hexadecanedioylcarnitine | L-carnitine + Hexadecanedioyl Coenzyme A <-> CoA + Hexadecanedioic Acid Mono-L-Carnitine Ester | cytosol | - | LOC111658709 or cpt1ab or cpt1a2b or cpt1b | 20173117
C16DCe: Transport of Hexadecanedioic Acid Mono-L-Carnitine Ester into Extra Cellular Space | Hexadecanedioic Acid Mono-L-Carnitine Ester [cytosol] -> Hexadecanedioic Acid Mono-L-Carnitine Ester [extracellular] | several | - | - | -
C16OHc: Production of 3-Hydroxyhexadecanoylcarnitinec | L-carnitine + 3-Hydroxyhexadecanoyl Coenzyme A <-> CoA + 3-Hydroxyhexadecanoylcarnitine | cytosol | - | LOC111658709 or cpt1ab or cpt1a2b or cpt1b | -
HEXDCRNe: Transport of 3-Hydroxyhexadecanoyl Carnitine into Extra Cellular Space | 3-Hydroxyhexadecanoylcarnitine [cytosol] -> 3-Hydroxyhexadecanoylcarnitine [extracellular] | several | - | - | -
C181OHc: Production of 3-Hydroxyoctadecenoylcarnitinec | L-carnitine + 3-Hydroxyoctadecenoyl Coenzyme A <-> CoA + 3-Hydroxy-Octadecenoyl Carnitine | cytosol | - | LOC111658709 or cpt1ab or cpt1a2b or cpt1b | -
OCTDECE1CRNe: Transport of 3-Hydroxy-Octadecenoyl Carnitine into Extra Cellular Space | 3-Hydroxy-Octadecenoyl Carnitine [cytosol] -> 3-Hydroxy-Octadecenoyl Carnitine [extracellular] | several | - | - | -
C182OHc: Production of 3-Hydroxyoctadecadienoylcarnitine | L-carnitine + 3-Hydroxyoctadecadienoyl Coenzyme A <-> CoA + 3-Hydroxyoctadecadienoylcarnitine | cytosol | - | LOC111658709 or cpt1ab or cpt1a2b or cpt1b | -
HOCTDEC2CRNe: Transport of 3-Hydroxyoctadecadienoyl Carnitine into Extra Cellular Space | 3-Hydroxyoctadecadienoylcarnitine [cytosol] -> 3-Hydroxyoctadecadienoylcarnitine [extracellular] | several | - | - | -
C18OHc: Production of 3-Hydroxyoctadecanoylcarnitine | L-carnitine + (S)-3-Hydroxyoctadecanoyl Coenzyme A <-> CoA + 3-Hydroxyoctadecanoyl Carnitine | cytosol | - | LOC111658709 or cpt1ab or cpt1a2b or cpt1b | 7977144
HOCTDECCRNe: Transport of 3-Hydroxyoctadecanoyl Carnitine into Extra Cellular Space | 3-Hydroxyoctadecanoyl Carnitine [cytosol] -> 3-Hydroxyoctadecanoyl Carnitine [extracellular] | several | - | - | -
C4OHc: Production of 3-Hydroxybytyryl Carnitinec | L-carnitine + (R)-3-hydroxybutanoyl-CoA <-> CoA + 3-Hydroxy Butyryl Carnitine | cytosol | - | LOC111658709 or cpt1ab or cpt1a2b or cpt1b | 17442642
BCRNe: Transport of 3-Hydroxy Butyryl Carnitine into Extra Cellular Space | 3-Hydroxy Butyryl Carnitine [cytosol] -> 3-Hydroxy Butyryl Carnitine [extracellular] | several | - | - | 20157782, 11489939
C50CPT1: Production of Isovalerylcarnitine | L-carnitine + isovaleryl-CoA <-> CoA + Isovaleryl Carnitine | cytosol | - | LOC111658709 or cpt1ab or cpt1a2b or cpt1b | 20807522, 20591710
IVCRNe: Transport of Isovaleryl Carnitine into the Extra Cellular Space | Isovaleryl Carnitine [cytosol] -> Isovaleryl Carnitine [extracellular] | several | - | - | -
C51CPT1: Production of Tiglylcarnitine | L-carnitine + tiglyl-CoA <-> CoA + Tiglyl Carnitine | cytosol | - | LOC111658709 or cpt1ab or cpt1a2b or cpt1b | 8930414, 14518824
TIGCRNe: Transport of Tiglyl Carnitine into the Extra Cellular Fluid | Tiglyl Carnitine [cytosol] -> Tiglyl Carnitine [extracellular] | several | - | - | 20157782
C60CPT1: Production of Hexanoylcarnitine | hexanoyl-CoA + L-carnitine <-> CoA + Hexanoyl Carnitine | cytosol | - | LOC111658709 or cpt1ab or cpt1a2b or cpt1b | 8214594, 8496747, 8491807
C6CRNe: Transport of Hexanoyl Carnitine into the Extra Cellular Fluid | Hexanoyl Carnitine [cytosol] -> Hexanoyl Carnitine [extracellular] | several | - | - | -
C6DCc: Production of Adipoylcarnitine | L-carnitine + Adipoyl Coenzyme A <-> CoA + Adipoyl Carnitine | cytosol | - | LOC111658709 or cpt1ab or cpt1a2b or cpt1b | -
C6DCCACT: Transport of Adipoyl Carnitine into Cytosol | Adipoyl Carnitine [peroxisome] <-> Adipoyl Carnitine [cytosol] | several | - | slc25a20 | -
C6DCe: Transport of Adipoyl Carnitine into the Extra Cellular Fluid | Adipoyl Carnitine [cytosol] -> Adipoyl Carnitine [extracellular] | several | - | - | -
C81CPT1: Production of Ocetenoylcarnitine | L-carnitine + Octenoyl Coenzyme A <-> CoA + Octenoyl Carnitine | cytosol | - | LOC111658709 or cpt1ab or cpt1a2b or cpt1b | -
C81CRNe: Transport of Octenoyl Carnitine into the Extra Cellular Space | Octenoyl Carnitine [cytosol] -> Octenoyl Carnitine [extracellular] | several | - | - | -
C8DCc: Production of Suberylcarnitine | L-carnitine + Suberyl Coenzyme A <-> CoA + Suberyl Carnitine | cytosol | - | LOC111658709 or cpt1ab or cpt1a2b or cpt1b | -
C8DCe: Transport of Suberyl Carnitine into the Extra Cellular Space | Suberyl Carnitine [cytosol] -> Suberyl Carnitine [extracellular] | several | - | - | 6959231
SUBERCACT: Transport of Suberyl Carnitine into Cytosol | Suberyl Carnitine [peroxisome] <-> Suberyl Carnitine [cytosol] | several | - | slc25a20 | -
FAOXC12DCc: Formation of Dodecanedioyl Carnitine | L-carnitine + Dodecanedioyl Coenzyme A <-> CoA + Dodecanedioyl Carnitine | cytosol | - | LOC111658709 or cpt1ab or cpt1a2b or cpt1b | -
C12DCe: Excretion of Dodecanedioyl Carnitine | Dodecanedioyl Carnitine [cytosol] -> Dodecanedioyl Carnitine [extracellular] | several | - | - | -
FAOXC12DCTc: Transport of Dodecanedioyl Carnitine into Cytosol | Dodecanedioyl Carnitine [peroxisome] <-> Dodecanedioyl Carnitine [cytosol] | several | - | slc25a20 | -
FAOXC3DC: Malonylcoa->Malonylcarnitine | L-carnitine + malonyl-CoA <-> CoA + Malonyl Carnitine | cytosol | - | LOC111658709 or cpt1ab or cpt1a2b or cpt1b | 12651823, 18192268
C3DCe: Transport of Malonyl Carnitine into Extra Cellular Space | Malonyl Carnitine [cytosol] -> Malonyl Carnitine [extracellular] | several | - | - | -
FAOXC4C4DCc: Succ->C4Dcc | L-carnitine + succinyl-CoA <-> CoA + Succinyl Carnitine | cytosol | - | LOC111658709 or cpt1ab or cpt1a2b or cpt1b | 15060085
C4DCCACT: Transport of Succinyl Carnitine into Cytosol | Succinyl Carnitine [peroxisome] <-> Succinyl Carnitine [cytosol] | several | - | slc25a20 | -
C4DCe: Transport of Succinyl Carnitine into the Extra Cellular Space | Succinyl Carnitine [cytosol] -> Succinyl Carnitine [extracellular] | several | - | - | -
FAOXC5C5DCc: Production of Glutaryl Carnitine | H+ + L-carnitine + glutaryl-CoA <-> CoA + Glutaryl Carnitine | cytosol | - | LOC111658709 or cpt1ab or cpt1a2b or cpt1b | 16602100
C5DCe: Transport of Glutaryl Carnitine into the Extra Cellular Fluid | Glutaryl Carnitine [cytosol] -> Glutaryl Carnitine [extracellular] | several | - | - | -
FAOXC5OHc: (3-Hydroxyisovalerylcoa->3-Hydroxyisovalerylcarnitine) | L-carnitine + 3-Hydroxyisovaleryl Coenzyme A <-> CoA + 3-Hydroxy-Isovaleryl Carnitine | cytosol | - | LOC111658709 or cpt1ab or cpt1a2b or cpt1b | -
HIVCRNe: Transport of 3-Hydroxy-Isovaleryl Carnitine into Extra Cellular Space | 3-Hydroxy-Isovaleryl Carnitine [cytosol] -> 3-Hydroxy-Isovaleryl Carnitine [extracellular] | several | - | - | -
OCD11COACPT1: Transport of 11-Octadecenoyl Carnitine into the Mitochondrial Matrix | L-carnitine + 11-Octadecenoyl Coenzyme A <-> CoA + 11-Octadecenoyl Carnitine | cytosol | - | LOC111658709 or cpt1ab or cpt1a2b or cpt1b | -
OCD11CRNCACT: Transport of 11-Octadecenoyl Carnitine into the Mitochondrial Matrix | 11-Octadecenoyl Carnitine [cytosol] <-> 11-Octadecenoyl Carnitine [mitochondria] | several | - | slc25a20 | -
OCD11CRNCPT2: Transport of 11-Octadecenoyl Carnitine into the Mitochondrial Matrix | CoA + 11-Octadecenoyl Carnitine <-> L-carnitine + 11-Octadecenoyl Coenzyme A | mitochondria | - | cpt2 | -
OCTDECCPT2: Transport of Octadecenoyl Coenzyme A into Mitochondrial Matrix | CoA + Octadecenoyl Carnitine (Hypothetical, Position Of Double Bond Unknown) <-> L-carnitine + Octadecenoyl Coenzyme A | mitochondria | - | cpt2 | -
FAOXC181C181OHm: Fatty Acid Beta Oxidation (C18:1->C18:1Oh), Mitochondrial | FAD + H2O + Octadecenoyl Coenzyme A -> FADH2 + 3-Hydroxyoctadecenoyl Coenzyme A | mitochondria | - | acadvl and hadhab | 9510849
HOCTDACBP: Transport of 3-Hydroxyoctadecenoylcoa from Mitochondria into the Cytosol | 3-Hydroxyoctadecenoyl Coenzyme A [mitochondria] <-> 3-Hydroxyoctadecenoyl Coenzyme A [cytosol] | several | - | dbi | 20511713, 11859412, 16908521, 8001684
FAOXC1811602m: Beta Oxidation Fatty Acid | 5 CoA + 4 FAD + 5 H2O + 5 NAD+ + 11-Octadecenoyl Coenzyme A -> 5 acetyl-CoA + 4 FADH2 + 5 H+ + 5 NADH + octanoyl-CoA | mitochondria | 4.2.1.74 | acads or acadm | -
FAOXC181C161m: Fatty Acid Beta Oxidation (C18:1->C16:1), Mitochondrial | CoA + FAD + H2O + NAD+ + 11-Octadecenoyl Coenzyme A -> acetyl-CoA + FADH2 + H+ + NADH + palmitoleoyl-CoA | mitochondria | - | hadhb and acadvl and hadhab | 20195903, 20490924
FAOXC16180m: Beta Oxidation Fatty Acid | 4 CoA + 3 FAD + 4 H2O + 4 NAD+ + palmitoleoyl-CoA -> 4 acetyl-CoA + 3 FADH2 + 4 H+ + 4 NADH + octanoyl-CoA | mitochondria | 4.2.1.74 | acads or acadm | -
FAOXC161C141m: Fatty Acid Beta Oxidation (C16:1->C14:1), Mitochondrial | CoA + FAD + H2O + NAD+ + palmitoleoyl-CoA -> acetyl-CoA + FADH2 + H+ + NADH + 7-Tetradecenoyl Coenzyme A | mitochondria | - | hadhb and acadvl and hadhab | 20195903, 20490924
FAOXC141C121m: Fatty Acid Beta Oxidation (C14:1->C12:1), Mitochondrial | CoA + FAD + H2O + NAD+ + 7-Tetradecenoyl Coenzyme A -> acetyl-CoA + FADH2 + H+ + NADH + 5-Dodecenoyl Coenzyme A | mitochondria | - | hadhb and acadvl and hadhab | 20195903, 20490924
FAOXC121C101m: Fatty Acid Beta Oxidation (C12:1->C10:1), Mitochondrial | CoA + FAD + H2O + NAD+ + 5-Dodecenoyl Coenzyme A -> acetyl-CoA + FADH2 + H+ + NADH + trans-3-decenoyl-CoA | mitochondria | - | (ENSSLDG00000001555 or echs1) and acadm and acaa2 and hadh | 20195903, 20490924
FAOXC141C141OHm: Fatty Acid Beta Oxidation (C14:1->C14:1Oh), Mitochondrial | FAD + H2O + 7-Tetradecenoyl Coenzyme A -> FADH2 + 3-Hydroxy Tetradecenoyl-7 Coenzyme A | mitochondria | - | acadvl and hadhab | 21281499
C141ACBP: Transport of 3-Hydroxytetradecenoyl Coenzyme A from Mitochondria into Cytosol | 3-Hydroxy Tetradecenoyl-7 Coenzyme A [mitochondria] <-> 3-Hydroxy Tetradecenoyl-7 Coenzyme A [cytosol] | several | - | dbi | 20511713, 11859412, 16908521, 8001684
FAOXC161C161OHm: Production of 3-Hydroxyhexadecenoylcoa | FAD + H2O + palmitoleoyl-CoA -> FADH2 + 3-Hydroxyhexadecenoyl Coenzyme A | mitochondria | - | acadvl and hadhab | 9510849
HDECEACBP: Transport of 3-Hydroxyhexadecenoylcoa from Mitochondria into the Cytosol | 3-Hydroxyhexadecenoyl Coenzyme A [mitochondria] <-> 3-Hydroxyhexadecenoyl Coenzyme A [cytosol] | several | - | dbi | 20511713, 11859412, 16908521, 8001684
OCTDECCPT1: Transport of Octadecenoyl Coenzyme A into Mitochondrial Matrix | L-carnitine + Octadecenoyl Coenzyme A <-> CoA + Octadecenoyl Carnitine (Hypothetical, Position Of Double Bond Unknown) | cytosol | - | LOC111658709 or cpt1ab or cpt1a2b or cpt1b | -
OCTDECCACT: Transport of Octadecenoyl Coenzyme A into Mitochondrial Matrix | Octadecenoyl Carnitine (Hypothetical, Position Of Double Bond Unknown) [cytosol] <-> Octadecenoyl Carnitine (Hypothetical, Position Of Double Bond Unknown) [mitochondria] | several | - | slc25a20 | -
FAOXC183803m: Beta Oxidation of Fatty Acid | 5 CoA + 2 FAD + 5 H2O + linolenoyl-CoA + 5 NAD+ -> 5 acetyl-CoA + 2 FADH2 + 5 H+ + 5 NADH + octanoyl-CoA | mitochondria | 4.2.1.74 | acads or acadm | -
FAOXC183C163m: Fatty Acid Beta Oxidation (C18:3->C16:3), Mitochondrial | CoA + FAD + H2O + linolenoyl-CoA + NAD+ -> acetyl-CoA + FADH2 + H+ + NADH + 7,10,13-Hexadecatrienoyl Coenzyme A | mitochondria | - | hadhb and acadvl and hadhab | 20195903, 20490924
FAOXC163C143m: Fatty Acid Beta Oxidation (C16:3->C14:3), Mitochondrial | CoA + FAD + H2O + NAD+ + 7,10,13-Hexadecatrienoyl Coenzyme A -> acetyl-CoA + FADH2 + H+ + NADH + 5,8,11-Tetradecatrienoyl Coenzyme A | mitochondria | - | hadhb and acadvl and hadhab | 20195903, 20490924
FAOXC143C123m: Fatty Acid Beta Oxidation (C14:3->C12:3), Mitochondrial | CoA + FAD + H2O + NAD+ + 5,8,11-Tetradecatrienoyl Coenzyme A -> acetyl-CoA + FADH2 + H+ + NADH + 3,6,9-Dodecatrienoyl Coenzyme A | mitochondria | - | hadhb and acadvl and hadhab | 20195903, 20490924
FAOXC123m: Isomerization (C12:3), Mitochondrial | 3,6,9-Dodecatrienoyl Coenzyme A -> 2,6,9-Dodecatrienoyl Coenzyme A | mitochondria | - | eci1 | -
FAOXC123C102m: Fatty Acid Beta Oxidation (C12:3->C10:2), Mitochondrial | CoA + H2O + NAD+ + 2,6,9-Dodecatrienoyl Coenzyme A -> acetyl-CoA + H+ + NADH + 4,7-Decadienoyl Coenzyme A | mitochondria | - | (ENSSLDG00000001555 or echs1) and acaa2 and hadh | 20195903, 20490924
FAOXC102C103m: Fatty Acid Beta Oxidation (C10:2->C10:3), Mitochondrial | FAD + 4,7-Decadienoyl Coenzyme A -> FADH2 + 2,4,7-Decatrienoyl Coenzyme A | mitochondria | - | acadm | 15337167
FAOXC103C102m: Fatty Acid Beta Oxidation (C10:3->C10:2), Mitochondrial | H+ + NADPH + 2,4,7-Decatrienoyl Coenzyme A -> NADP+ + 3,7-Decadienoyl Coenzyme A | mitochondria | - | decr1 | 7818482
FAOXC102m: Isomerization (C10:2), Mitochondrial | 3,7-Decadienoyl Coenzyme A -> 2,7-Decadienoyl Coenzyme A | mitochondria | - | eci1 | -
FAOXC102C81m: Fatty Acid Beta Oxidation (C10:2->C8:1), Mitochondrial | CoA + H2O + NAD+ + 2,7-Decadienoyl Coenzyme A -> acetyl-CoA + H+ + NADH + 5-Octenoyl Coenzyme A | mitochondria | - | (ENSSLDG00000001555 or echs1) and acaa2 and hadh | 20195903, 20490924
FAOXC81C61m: Fatty Acid Beta Oxidation (C8:1->C6:1), Mitochondrial | CoA + FAD + H2O + NAD+ + 5-Octenoyl Coenzyme A -> acetyl-CoA + FADH2 + H+ + NADH + 3-Hexenoyl Coenzyme A | mitochondria | - | (ENSSLDG00000001555 or echs1) and acadm and acaa2 and hadh | 20195903, 20490924
FAOXC61m: Isomerization (C6:1), Mitochondrial | 3-Hexenoyl Coenzyme A -> (2E)-hexenoyl-CoA | mitochondria | - | eci1 | -
HEXDTRm: Hydrolysis of 7, 10, 13-Hexadecatrienoylcoa to 7, 10, 13-Hexadecatrienoic Acid | H2O + 7,10,13-Hexadecatrienoyl Coenzyme A -> CoA + H+ + (Z,Z,Z)-7,10,13-Hexadecatrienoic Acid | mitochondria | 3.1.2.2 | LOC111668437 or LOC111668423 or acot13 or acot8 or acot20 or acot7 | 11755680
FAOXC1811603m: Beta Oxidation Fatty Acid | 5 CoA + 4 FAD + 5 H2O + 5 NAD+ + oleoyl-CoA -> 5 acetyl-CoA + 4 FADH2 + 5 H+ + 5 NADH + octanoyl-CoA | mitochondria | 4.2.1.74 | acads or acadm | -
FACOAL1813: Fatty-Acid- Coenzyme A Ligase | ATP + CoA + elaidate <-> (2E)-octadecenoyl-CoA + AMP + PPi | cytosol | 6.2.1.3 | acsl1a or LOC111667608 | 15292367
FACOAL206: Fatty-Acid- Coenzyme A Ligase | ATP + CoA + Phytanate <-> AMP + phytanoyl-CoA + PPi | cytosol | 6.2.1.3 | ENSSLDG00000001564 | -
FACOAL40im: Fatty-Acid- Coenzyme A Ligase (Butanoate), Mitochondrial | ATP + CoA + butyrate -> AMP + butyryl-CoA + PPi | mitochondria | 6.2.1.2 | ENSSLDG00000001238 or LOC111652669 or acss2l | 11470804, 3297476
FAOXC11: Beta Oxidation of Long Chain Fatty Acid | CoA + H2O + NAD+ + 4,8-Dimethylnonanoyl Coenzyme A -> acetyl-CoA + 3 H+ + NADH + 2,6-Dimethylheptanoyl Coenzyme A | mitochondria | 1.3.99.3 | acadm | 9819701
FAOXC170m: Beta Oxidation of Long Chain Fatty Acid (Odd Chain) | 7 CoA + 7 FAD + 7 H2O + heptadecanoyl-CoA + 7 NAD+ -> 7 acetyl-CoA + 7 FADH2 + 7 H+ + 7 NADH + propanoyl-CoA | mitochondria | 1.3.99.3 | acadm | 2565344
FAOXC18280m: Beta Oxidation of Fatty Acid | (6Z,9Z)-octadecadienoyl-CoA + 5 CoA + 3 FAD + 5 H2O + 5 NAD+ -> 5 acetyl-CoA + 3 FADH2 + 5 H+ + 5 NADH + octanoyl-CoA | mitochondria | 4.2.1.74 | acads or acadm | -
FAOXC183806x: Beta Oxidation of Long Chain Fatty Acid | 5 CoA + gamma-linolenoyl-CoA + 5 H2O + 5 NAD+ + 2 O2 -> 5 acetyl-CoA + 5 H+ + 2 H2O2 + 5 NADH + octanoyl-CoA | peroxisome | 4.2.1.74 | (acox1 and acaa1 and hsd17b4) or (acox1 and acaa1 and ehhadh) | -
RE3158X: Acetyl Coenzyme A C-Acyltransferase | 3-oxo-all-cis-6,9,12,15,18-tetracosapentaenoyl-CoA + CoA + 2 H+ <-> acetyl-CoA + (7Z,10Z,13Z,16Z)-docosatetraenoyl-CoA | peroxisome | 2.3.1.16 | acaa1 | 11734209
FAOXC2242046x: Beta Oxidation of Long Chain Fatty Acid | CoA + H2O + NAD+ + O2 + (7Z,10Z,13Z,16Z)-docosatetraenoyl-CoA -> acetyl-CoA + arachidonyl-CoA + H+ + H2O2 + NADH | peroxisome | 4.2.1.74 | (acox1 and acaa1 and hsd17b4) or (acox1 and acaa1 and ehhadh) | -
r0443: Palmitoyl Coenzyme A:L-Carnitine O-Palmitoyltransferase | arachidonyl-CoA + L-carnitine -> CoA + arachidonyl-carnitine | peroxisome | 2.3.1.21 | cpt2 and cpt1ab | 1735445, 1988962, 2355017, 6361812, 7892212
PTE5x: Peroxisomal Acyl Coenzyme A Thioesterase | H2O + (7Z,10Z,13Z,16Z)-docosatetraenoyl-CoA -> CoA + H+ + adrenic acid | peroxisome | 4.1.1.65 | LOC111668437 or LOC111668423 or acot20 | 10944470
FAOXC8C6x: Fatty Acid Beta Oxidation (C8->C6), Peroxisomal | CoA + H2O + NAD+ + O2 + octanoyl-CoA -> acetyl-CoA + H+ + H2O2 + hexanoyl-CoA + NADH | peroxisome | - | acox1 and acaa1 and ehhadh and hsd17b4 | 11411544
FAOXC6C4x: Fatty Acid Beta Oxidation (C6->C4), Peroxisomal | CoA + H2O + hexanoyl-CoA + NAD+ + O2 -> acetyl-CoA + butyryl-CoA + H+ + H2O2 + NADH | peroxisome | - | acox1 and acaa1 and ehhadh and hsd17b4 | 11356164
HXCOAx: Acylcoa Hydrolase, Peroxisome | H2O + hexanoyl-CoA <-> CoA + H+ + Hexanoate (N-C6:0) | peroxisome | - | - | -
FAOXC200180m: Beta Oxidation of Long Chain Fatty Acid | CoA + eicosanoyl-CoA + FAD + H2O + NAD+ -> acetyl-CoA + FADH2 + H+ + NADH + stearoyl-CoA | mitochondria | 4.2.1.74 | acads or acadm | -
FAOXC180: Beta Oxidation of Long Chain Fatty Acid | CoA + FAD + H2O + NAD+ + stearoyl-CoA -> acetyl-CoA + FADH2 + H+ + NADH + palmitoyl-CoA | mitochondria | 1.3.99.3 | acads or acadm | 2565344, 3035565
FAOXC160: Beta Oxidation of Long Chain Fatty Acid | 7 CoA + 7 FAD + 7 H2O + 7 NAD+ + palmitoyl-CoA -> 8 acetyl-CoA + 7 FADH2 + 7 H+ + 7 NADH | mitochondria | 1.3.99.3 | acads or acadm | 2565344, 3035565
FAOXC16080m: Beta Oxidation of Long Chain Fatty Acid | 4 CoA + 4 FAD + 4 H2O + 4 NAD+ + palmitoyl-CoA -> 4 acetyl-CoA + 4 FADH2 + 4 H+ + 4 NADH + octanoyl-CoA | mitochondria | 4.2.1.74 | acads or acadm | -
r0310: Palmitoyl Coenzyme A:Oxygen 2-Oxidoreductase | palmitoyl-CoA + ubiquinone -> (2E)-hexadecenoyl-CoA + ubiquinol | mitochondria | 1.3.99.3 | acox1 or ENSSLDG00000005160 or acadl or acadm or acox3 or acadvl | 17603022, 1774065, 3597357, 6240978, 7876265
FAOXC16C14m: Fatty Acid Beta Oxidation (C16->C14), Mitochondrial | CoA + FAD + H2O + NAD+ + palmitoyl-CoA -> acetyl-CoA + FADH2 + H+ + myristoyl-CoA + NADH | mitochondria | - | hadhb and acadvl and hadhab | 20195903, 20490924
FAOXC140: Beta Oxidation of Long Chain Fatty Acid | 6 CoA + 6 FAD + 6 H2O + myristoyl-CoA + 6 NAD+ -> 7 acetyl-CoA + 6 FADH2 + 6 H+ + 6 NADH | mitochondria | 1.3.99.3 | acads or acadm | 2565344
r0652: Trans-Tetradec-2-Enoyl Coenzyme A Reductase | myristoyl-CoA + NADP+ <-> (2E)-tetradecenoyl-CoA + H+ + NADPH | mitochondria | 1.3.1.38 | mecr or pecr | 12654921
r1449: Acyl-CoA Oxidase | myristoyl-CoA + ubiquinone -> (2E)-tetradecenoyl-CoA + ubiquinol | mitochondria | 1.3.3.6 | acox1 or acox3 | 17603022, 1774065, 3597357, 6240978, 7876265
FAOXC14C12m: Fatty Acid Beta Oxidation (C14->C12), Mitochondrial | CoA + FAD + H2O + myristoyl-CoA + NAD+ -> acetyl-CoA + FADH2 + H+ + lauroyl-CoA + NADH | mitochondria | - | hadhb and acadvl and hadhab | 20195903, 20490924
r0638: Trans-Dodec-2-Enoyl Coenzyme A Reductase | lauroyl-CoA + NADP+ <-> (2E)-dodecenoyl-CoA + H+ + NADPH | mitochondria | 1.3.1.38 | mecr or pecr | 12654921